One subsystem of EMBL GEMs Nocardia jejuensis NBRC 103114, a genome-scale metabolic model of Nocardia jejuensis NBRC 103114: 5 reactions and 5 genes.
The model file names no subsystems; reactions are grouped by the subsystem or pathway that their identifiers have in BiGG, VMH, KEGG or MetaCyc, so a group may be only a fragment of its pathway.

1. Acetyl CoA C acyltransferase  decanoyl CoA, EC 2.3.1.16
   Acetyl-CoA + Decanoyl CoA ⇌ 3-Oxododecanoyl-CoA + CoA  (cytosol)
   Genes: WP_067697753.1

2. Acetyl CoA C acyltransferase  dodecanoyl CoA
   Acetyl-CoA + Dodecanoyl CoA n C120CoA ⇌ 3-Oxotetradecanoyl-CoA + CoA  (cytosol)
   Genes: WP_067697753.1

3. Acyl CoA dehydrogenase  2 methylbutnoyl CoA, EC 1.3.99.2
   O2 + 2 2-Methylbutanoyl-CoA → 2 H2O + 2 Trans-2-Methylbut-2-enoyl-CoA  (cytosol)
   Genes: WP_067699903.1 or WP_067701997.1

4. Acyl CoA dehydrogenase  decanoyl CoA, EC 1.1.1, 1.3.99.3
   NAD+ + Decanoyl CoA ⇌ Trans-Dec-2-enoyl-CoA + H+ + NADH  (cytosol)
   Genes: WP_067698437.1 or WP_067699235.1

5. Acyl CoA dehydrogenase  dodecanoyl CoA
   NAD+ + Dodecanoyl CoA n C120CoA ⇌ H+ + NADH + Trans Dodec 2 enoyl CoA  (cytosol)
   Genes: WP_067698437.1 or WP_067699235.1

Subsystem: Lipids